Organism: Caenimonas koreensis DSM 17982. Proteins placed by automatic annotation (unreviewed entries).

Sub-pathway: 5-phospho-alpha-D-ribose 1-diphosphate from D-ribose 5-phosphate (route I)
Step 1 of 1: ribose-phosphate diphosphokinase (EC 2.7.6.1). Genes: prs (GHT07_13950, A0A844BA92)
  D-ribose 5-phosphate + ATP = 5-phospho-alpha-D-ribose 1-diphosphate + AMP + H(+) [RHEA:15609]

Pathway: 5-phospho-alpha-D-ribose 1-diphosphate biosynthesis (metabolic intermediate biosynthesis) in Caenimonas koreensis DSM 17982.
